A KEGG organism pathway
Organism: Myroides sp. A21 (Prokaryotes > Bacteria > Bacteroidota > Myroides)
Genes are placed on KEGG's reference pathway by orthology. The organism may not use every step.

[Reactions]
* Succinate semialdehyde => Succinate. Succinate semialdehyde + NAD+ + H2O <=> Succinate + NADH + H+ (R00713, EC 1.2.1.16). Catalysed by succinate-semialdehyde dehydrogenase / glutarate-semialdehyde dehydrogenase: MYRA21_1299, MYRA21_3799.
* Succinate semialdehyde => Succinate. Succinate semialdehyde + NADP+ + H2O <=> Succinate + NADPH + H+ (R00714, EC 1.2.1.16, 1.2.1.79). Catalysed by succinate-semialdehyde dehydrogenase / glutarate-semialdehyde dehydrogenase: MYRA21_1299, MYRA21_3799.
* L-Glutamate => L-Glutamine. ATP + L-Glutamate + Ammonia <=> ADP + Orthophosphate + L-Glutamine (R00253, EC 6.3.1.2). Catalysed by glutamine synthetase: glnA (MYRA21_2871).
* L-Glutamine => Ammonia + L-Glutamate. L-Glutamine + H2O <=> L-Glutamate + Ammonia (R00256, EC 3.5.1.2, 6.3.5.5). Catalysed by glutaminase: glsA (MYRA21_0251); carbamoyl-phosphate synthase large subunit: carB (MYRA21_2135); carbamoyl-phosphate synthase small subunit: carA (MYRA21_0574).
* L-Glutamine => Carbamoyl phosphate. 2 ATP + L-Glutamine + HCO3- + H2O <=> 2 ADP + Orthophosphate + L-Glutamate + Carbamoyl phosphate (R00575, EC 6.3.5.5). Catalysed by carbamoyl-phosphate synthase large subunit: carB; carbamoyl-phosphate synthase small subunit: carA.
* 2-Oxoglutaramate => 2-Oxoglutarate. 2-Oxoglutaramate + H2O <=> 2-Oxoglutarate + Ammonia (R00269, EC 3.5.1.3). Catalysed by omega-amidase: MYRA21_0978.
* L-Glutamine => D-Glucosamine 6-phosphate. L-Glutamine + D-Fructose 6-phosphate <=> L-Glutamate + D-Glucosamine 6-phosphate (R00768, EC 2.6.1.16). Catalysed by glutamine---fructose-6-phosphate transaminase (isomerizing): glmS (MYRA21_1310).
* L-Glutamine => 5-Phosphoribosylamine. 5-Phosphoribosylamine + Diphosphate + L-Glutamate <=> L-Glutamine + 5-Phospho-alpha-D-ribose 1-diphosphate + H2O (R01072, EC 2.4.2.14). Catalysed by amidophosphoribosyltransferase: purF (MYRA21_1002).
* (S)-1-Pyrroline-5-carboxylate <=> L-Glutamate. (S)-1-Pyrroline-5-carboxylate + NAD+ + 2 H2O <=> L-Glutamate + NADH + H+ (R00707, EC 1.2.1.88). Catalysed by 1-pyrroline-5-carboxylate dehydrogenase: rocA (MYRA21_1601).
* (S)-1-Pyrroline-5-carboxylate <=> L-Glutamate. (S)-1-Pyrroline-5-carboxylate + NADP+ + 2 H2O <=> L-Glutamate + NADPH + H+ (R00708, EC 1.2.1.88). Catalysed by 1-pyrroline-5-carboxylate dehydrogenase: rocA.
* Pyruvate => L-Alanine. L-Alanine + NAD+ + H2O <=> Pyruvate + Ammonia + NADH + H+ (R00396, EC 1.4.1.1). Catalysed by alanine dehydrogenase: ald (MYRA21_2729).
* 2-Oxosuccinamate => Oxaloacetate. 2-Oxosuccinamate + H2O <=> Oxaloacetate + Ammonia (R00348, EC 3.5.1.3). Catalysed by omega-amidase: MYRA21_0978.
* L-Aspartate <=> Oxaloacetate. L-Aspartate + 2-Oxoglutarate <=> Oxaloacetate + L-Glutamate (R00355, EC 2.6.1.1). Catalysed by aspartate aminotransferase: MYRA21_1605, aspC (MYRA21_3729).
* L-Aspartate => L-Asparagine. ATP + L-Aspartate + Ammonia <=> AMP + Diphosphate + L-Asparagine (R00483, EC 6.3.1.1). Catalysed by aspartate--ammonia ligase: asnA (MYRA21_1219).
* L-Asparagine => L-Aspartate. L-Asparagine + H2O <=> L-Aspartate + Ammonia (R00485, EC 3.5.1.1). Catalysed by L-asparaginase: MYRA21_0352, ansA (MYRA21_1442).
* L-Aspartate => Fumarate. L-Aspartate <=> Fumarate + Ammonia (R00490, EC 4.3.1.1). Catalysed by aspartate ammonia-lyase: aspA (MYRA21_0973).
* L-Aspartate <=> D-Aspartate (R00491, EC 5.1.1.13). Catalysed by aspartate racemase: MYRA21_0013.
* L-Aspartate <=> L-Asparagine. ATP + L-Aspartate + L-Glutamine + H2O <=> AMP + Diphosphate + L-Asparagine + L-Glutamate (R00578, EC 6.3.5.4). Catalysed by asparagine synthase (glutamine-hydrolysing): asnB (MYRA21_1116).
* L-Aspartate => N6-(1,2-Dicarboxyethyl)-AMP. GTP + IMP + L-Aspartate <=> GDP + Orthophosphate + N6-(1,2-Dicarboxyethyl)-AMP (R01135, EC 6.3.4.4). Catalysed by adenylosuccinate synthase: purA (MYRA21_2385).
* N6-(1,2-Dicarboxyethyl)-AMP => Fumarate. N6-(1,2-Dicarboxyethyl)-AMP <=> Fumarate + AMP (R01083, EC 4.3.2.2). Catalysed by adenylosuccinate lyase: purB (MYRA21_1980).
* L-Aspartate => N-Carbamoyl-L-aspartate. Carbamoyl phosphate + L-Aspartate <=> Orthophosphate + N-Carbamoyl-L-aspartate (R01397, EC 2.1.3.2). Catalysed by aspartate carbamoyltransferase catalytic subunit: pyrB (MYRA21_3529).
* L-Aspartate => N-(L-Arginino)succinate. ATP + L-Citrulline + L-Aspartate <=> AMP + Diphosphate + N-(L-Arginino)succinate (R01954, EC 6.3.4.5). Catalysed by argininosuccinate synthase: argG (MYRA21_1101).
* N-(L-Arginino)succinate => Fumarate. N-(L-Arginino)succinate <=> Fumarate + L-Arginine (R01086, EC 4.3.2.1). Catalysed by argininosuccinate lyase: argH (MYRA21_1095).

The pathway described above: Alanine, aspartate and glutamate metabolism - Myroides sp. A21
KEGG pathway myr00250
Class: Metabolism > Amino acid metabolism
